A KEGG organism pathway
Organism: Mycolicibacillus parakoreensis (Prokaryotes > Bacteria > Actinomycetota > Mycolicibacillus)
Derived from the reference map by orthology, which does not show that the pathway is active here.

[Reaction sequence 1 (genes listed for only part of it)]
(1) trans-Cinnamate => cis-3-(3-Carboxyethenyl)-3,5-cyclohexadiene-1,2-diol. trans-Cinnamate + Oxygen + NADH + H+ <=> cis-3-(3-Carboxyethenyl)-3,5-cyclohexadiene-1,2-diol + NAD+ (R06783, EC 1.14.12.19). Catalysed by 3-phenylpropionate/trans-cinnamate dioxygenase ferredoxin reductase component: MIU77_07205, MIU77_08275, MIU77_17565.
(2) cis-3-(3-Carboxyethenyl)-3,5-cyclohexadiene-1,2-diol => trans-2,3-Dihydroxycinnamate. Reaction R06785. No gene is listed for this step.
(3) From the substrate of step 1: trans-Cinnamate => trans-3-Hydroxycinnamate. Reaction R06781. No gene is listed for this step.
(4) trans-3-Hydroxycinnamate => trans-2,3-Dihydroxycinnamate. trans-3-Hydroxycinnamate + Oxygen + NADH + H+ <=> trans-2,3-Dihydroxycinnamate + H2O + NAD+ (R06787, EC 1.14.13.127). Catalysed by 3-(3-hydroxy-phenyl)propionate hydroxylase: MIU77_10770.
(5) trans-2,3-Dihydroxycinnamate => 2-Hydroxy-6-ketononatrienedioate. trans-2,3-Dihydroxycinnamate + Oxygen <=> 2-Hydroxy-6-ketononatrienedioate (R06788, EC 1.13.11.16). Catalysed by 2,3-dihydroxyphenylpropionate 1,2-dioxygenase: MIU77_10765.
(6) 2-Hydroxy-6-ketononatrienedioate => 2-Hydroxy-2,4-pentadienoate. 2-Hydroxy-6-ketononatrienedioate + H2O <=> 2-Hydroxy-2,4-pentadienoate + Fumarate (R06789, EC 3.7.1.14). Catalysed by 2-hydroxy-6-oxonona-2,4-dienedioate hydrolase: MIU77_10775, MIU77_10925.
(7) 2-Hydroxy-2,4-pentadienoate => 4-Hydroxy-2-oxopentanoate. 2-Hydroxy-2,4-pentadienoate + H2O <=> 4-Hydroxy-2-oxopentanoate (R02601, EC 4.2.1.80). Catalysed by 2-keto-4-pentenoate hydratase: MIU77_02180.
(8) 4-Hydroxy-2-oxopentanoate => Acetaldehyde. Acetaldehyde + Pyruvate <=> 4-Hydroxy-2-oxopentanoate (R00750, EC 4.1.3.39). Catalysed by 4-hydroxy 2-oxovalerate aldolase: dmpG (MIU77_02190).
(9) Acetaldehyde <=> Acetyl-CoA. Acetaldehyde + CoA + NAD+ <=> Acetyl-CoA + NADH + H+ (R00228, EC 1.2.1.10). Catalysed by acetaldehyde dehydrogenase: MIU77_02185.

[Further reactions]
2-(1,2-Epoxy-1,2-dihydrophenyl)acetyl-CoA <=> 2-Oxepin-2(3H)-ylideneacetyl-CoA (R09837, EC 5.3.3.18). Catalysed by 2-(1,2-epoxy-1,2-dihydrophenyl)acetyl-CoA isomerase: MIU77_10575.
3-Oxo-5,6-dehydrosuberyl-CoA => 5-Carboxy-2-pentenoyl-CoA. 3-Oxo-5,6-dehydrosuberyl-CoA + CoA <=> 5-Carboxy-2-pentenoyl-CoA + Acetyl-CoA (R09839, EC 2.3.1.223). Catalysed by 2-(1,2-epoxy-1,2-dihydrophenyl)acetyl-CoA isomerase: MIU77_10575.
5-Carboxy-2-pentenoyl-CoA => (3S)-3-Hydroxyadipyl-CoA. 5-Carboxy-2-pentenoyl-CoA + H2O <=> (3S)-3-Hydroxyadipyl-CoA (R06942, EC 4.2.1.17). Catalysed by enoyl-CoA hydratase: MIU77_04060, MIU77_05690, MIU77_09500, MIU77_12960.
(3S)-3-Hydroxyadipyl-CoA => 3-Oxoadipyl-CoA. (3S)-3-Hydroxyadipyl-CoA + NAD+ <=> 3-Oxoadipyl-CoA + NADH + H+ (R06941, EC 1.1.1.157). Catalysed by 3-hydroxybutyryl-CoA dehydrogenase: MIU77_16225.
3-(2,3-Dihydroxyphenyl)propanoate => 2-Hydroxy-6-oxonona-2,4-diene-1,9-dioate. 3-(2,3-Dihydroxyphenyl)propanoate + Oxygen <=> 2-Hydroxy-6-oxonona-2,4-diene-1,9-dioate (R04376, EC 1.13.11.16). Catalysed by 2,3-dihydroxyphenylpropionate 1,2-dioxygenase: MIU77_10765.
2-Hydroxy-6-oxonona-2,4-diene-1,9-dioate => Succinate + 2-Hydroxy-2,4-pentadienoate. 2-Hydroxy-2,4-pentadienoate + Succinate <=> 2-Hydroxy-6-oxonona-2,4-diene-1,9-dioate + H2O (R02603, EC 3.7.1.14). Catalysed by 2-hydroxy-6-oxonona-2,4-dienedioate hydrolase: MIU77_10775, MIU77_10925.
3-(3-Hydroxyphenyl)propanoic acid => 3-(2,3-Dihydroxyphenyl)propanoate. 3-(3-Hydroxyphenyl)propanoic acid + Oxygen + NADH + H+ <=> 3-(2,3-Dihydroxyphenyl)propanoate + H2O + NAD+ (R06786, EC 1.14.13.127). Catalysed by 3-(3-hydroxy-phenyl)propionate hydroxylase: MIU77_10770.
Phenylpropanoate => cis-3-(Carboxy-ethyl)-3,5-cyclo-hexadiene-1,2-diol. Phenylpropanoate + Oxygen + NADH + H+ <=> cis-3-(Carboxy-ethyl)-3,5-cyclo-hexadiene-1,2-diol + NAD+ (R06782, EC 1.14.12.19). Catalysed by 3-phenylpropionate/trans-cinnamate dioxygenase ferredoxin reductase component: MIU77_07205, MIU77_08275, MIU77_17565.
Phenylpyruvate <=> L-Phenylalanine. L-Phenylalanine + 2-Oxoglutarate <=> Phenylpyruvate + L-Glutamate (R00694, EC 2.6.1.9). Catalysed by histidinol-phosphate aminotransferase: hisC (MIU77_01245), MIU77_09130, cobC (MIU77_06670).
D-Phenylalanine => Phenylpyruvate. D-Phenylalanine + H2O + Quinone <=> Phenylpyruvate + Ammonia + Hydroquinone (R01374, EC 1.4.5.1). Catalysed by D-amino-acid dehydrogenase: MIU77_13115.
Phenylacetaldehyde <=> Phenylacetic acid. Phenylacetaldehyde + NAD+ + H2O <=> Phenylacetic acid + NADH + H+ (R02536, EC 1.2.1.39). Catalysed by phenylacetaldehyde dehydrogenase: MIU77_11060.
2-Phenylacetamide => Phenylacetic acid. 2-Phenylacetamide + H2O <=> Phenylacetic acid + Ammonia (R02540, EC 3.5.1.4). Catalysed by amidase: MIU77_06295, MIU77_12420.
Phenethylamine <=> Phenylacetaldehyde. Phenethylamine + Oxygen + H2O <=> Phenylacetaldehyde + Ammonia + Hydrogen peroxide (R02613, EC 1.4.3.4). Catalysed by monoamine oxidase: MIU77_04350.

[Compounds on the reference map, across all species]
Pyruvate; Acetyl-CoA; Succinate; L-Phenylalanine; L-Tyrosine; Acetaldehyde; Succinyl-CoA; Fumarate; Phenylpyruvate; trans-Cinnamate; Benzoyl-CoA; Phenylacetyl-CoA; 2-Hydroxy-2,4-pentadienoate; Phenylacetaldehyde; 4-Hydroxyphenylacetate; 3-(2-Hydroxyphenyl)propanoate; trans-2-Hydroxycinnamate; alpha-Oxo-benzeneacetic acid; 3-Oxoadipyl-CoA; D-Phenylalanine; 2-Phenylacetamide; 2-Hydroxy-3-phenylpropenoate; N-Acetyl-L-phenylalanine; 4-Hydroxy-2-oxopentanoate; 3-(2,3-Dihydroxyphenyl)propanoate; Phenylacetylglutamine; 2-Hydroxy-6-oxonona-2,4-diene-1,9-dioate; Phenethylamine; 3-Hydroxyphenylacetate; Phenylacetylglycine; Phenyllactate; Phenylpropanoate; 2-Hydroxyphenylacetate; Phenylethyl alcohol; 2,6-Dihydroxyphenylacetate; Phenylacetic acid; 3-(3-Hydroxyphenyl)propanoic acid; cis-3-(Carboxy-ethyl)-3,5-cyclo-hexadiene-1,2-diol; trans-3-Hydroxycinnamate; cis-3-(3-Carboxyethenyl)-3,5-cyclohexadiene-1,2-diol; trans-2,3-Dihydroxycinnamate; 2-Hydroxy-6-ketononatrienedioate; 5-Carboxy-2-pentenoyl-CoA; (3S)-3-Hydroxyadipyl-CoA; Phenylglyoxylyl-CoA; 3-Oxo-5,6-dehydrosuberyl-CoA; 3-Oxo-5,6-dehydrosuberyl-CoA semialdehyde; 2-Oxepin-2(3H)-ylideneacetyl-CoA; 2-(1,2-Epoxy-1,2-dihydrophenyl)acetyl-CoA

Name of this pathway: Phenylalanine metabolism - Mycolicibacillus parakoreensis
KEGG pathway mpak00360
Class: Metabolism > Amino acid metabolism

[Modules complete in this genome]
Trans-cinnamate degradation, trans-cinnamate => acetyl-CoA (M00545)

[Related pathways]
Glycolysis / Gluconeogenesis; Citrate cycle (TCA cycle); Tyrosine metabolism; Benzoate degradation; Phenylalanine, tyrosine and tryptophan biosynthesis; Styrene degradation
